Lipid IV(A) biosynthesis in Sphingobacterium siyangense

Class: Glycolipid biosynthesis. Proteins placed by automatic annotation (unreviewed entries).

Sub-pathway: lipid IV(A) from (3R)-3-hydroxytetradecanoyl-[acyl-carrier-protein] and UDP-N-acetyl-alpha-D-glucosamine
Step 2 of 6: UDP-3-O-acyl-N-acetylglucosamine deacetylase (EC 3.5.1.108); 3-hydroxyacyl-[acyl-carrier-protein] dehydratase (EC 4.2.1.59). Genes: fabZ (BCY89_21195, A0A420G716)
  a UDP-3-O-[(3R)-3-hydroxyacyl]-N-acetyl-alpha-D-glucosamine + H2O = a UDP-3-O-[(3R)-3-hydroxyacyl]-alpha-D-glucosamine + acetate [RHEA:67816]
  a (3R)-hydroxyacyl-[ACP] = a (2E)-enoyl-[ACP] + H2O [RHEA:13097]
Step 6 of 6: tetraacyldisaccharide 4'-kinase (EC 2.7.1.130). Genes: lpxK (BCY89_14225, A0A420FI50)
  a lipid A disaccharide + ATP = a lipid IVA + ADP + H(+) [RHEA:67840]
